Organism: Idiomarina fontislapidosi. Proteins placed by automatic annotation (unreviewed entries).

Member: phosphatidylglycerol--prolipoprotein diacylglyceryl transferase (EC 2.5.1.145). Genes: lgt (CWE25_06640, A0A432Y287)
  L-cysteinyl-[prolipoprotein] + a 1,2-diacyl-sn-glycero-3-phospho-(1'-sn-glycerol) = an S-1,2-diacyl-sn-glyceryl-L-cysteinyl-[prolipoprotein] + sn-glycerol 1-phosphate + H(+) [RHEA:56712]

Pathway: lipoprotein biosynthesis (diacylglyceryl transfer) (protein modification) in Idiomarina fontislapidosi.
